A KEGG organism pathway
Organism: Nocardia nova (Prokaryotes > Bacteria > Actinomycetota > Nocardia)
The steps and any description are KEGG's general ones. This genome's genes are matched to them by orthology.

[Genes]
* arc (NONO_c33950): proteasome-associated ATPase [K13527]
* prcA (NONO_c34090): proteasome subunit alpha [K03432; EC 3.4.25.1]
* prcB (NONO_c34080): proteasome subunit beta [K03433; EC 3.4.25.1]

The pathway described above: Proteasome - Nocardia nova
KEGG pathway nno03050
Class: Genetic Information Processing > Folding, sorting and degradation
